# Polyamine metabolism > spermidine biosynthesis > spermidine synthase

Organism: Lonicera japonica
Source: MapMan bin assignment (PLAZA 5.0)

Genes assigned to this bin (2):
- Lj6C804T17
- Lj3C1051T11

Identifier: 8.2.2
Parent bin: Polyamine metabolism > spermidine biosynthesis
